MapMan bin: Cellular respiration > oxidative phosphorylation > cytochrome c oxidase complex > accessory assembly components > component COX16
Species: Capsicum annuum
Database: MapMan bin assignment (PLAZA 5.0)
Identifier: 2.4.5.2.4
Parent bin: Cellular respiration > oxidative phosphorylation > cytochrome c oxidase complex > accessory assembly components

Genes assigned to this bin (1):
- CAN.G108.21
